MapMan bin: Vesicle trafficking > post-Golgi trafficking > target membrane fusion > membrane fusion complexes > Qa-type SNARE components > SYP1-group component
Species: Prasinoderma coloniale
Database: MapMan bin assignment (PLAZA 5.0)
Identifier: 22.3.5.1.1.1
Parent bin: Vesicle trafficking > post-Golgi trafficking > target membrane fusion > membrane fusion complexes > Qa-type SNARE components

Genes assigned to this bin (2):
- PRCOL_00005815
- PRCOL_00003303
